Organism: Eragrostis curvula
Source: MapMan bin assignment (PLAZA 5.0)

De novo biosynthesis (15):
EJB05_36461, EJB05_19700, EJB05_08614, EJB05_17844, EJB05_40141, EJB05_16000, EJB05_17632, EJB05_43343, EJB05_08588, EJB05_18804, EJB05_18803, EJB05_16997, EJB05_01144, EJB05_43344, EJB05_36402

Salvage pathway (6):
EJB05_48083, EJB05_42219, EJB05_00020, EJB05_52982, EJB05_37477, EJB05_34683

Phosphotransfers (7):
EJB05_11120, EJB05_11129, EJB05_20311, EJB05_46699, EJB05_46701, EJB05_46881, EJB05_50743

Catabolism (13):
EJB05_03676, EJB05_05400, EJB05_05410, EJB05_06704, EJB05_06719, EJB05_07874, EJB05_12570, EJB05_18497, EJB05_19958, EJB05_36009, EJB05_53499, EJB05_54027, EJB05_57311

MapMan bin: Nucleotide metabolism > pyrimidines
Identifier: 6.2
Parent bin: Nucleotide metabolism
Child terms with annotated genes: Nucleotide metabolism > pyrimidines > de novo biosynthesis (15); Nucleotide metabolism > pyrimidines > salvage pathway (6); Nucleotide metabolism > pyrimidines > phosphotransfers (7); Nucleotide metabolism > pyrimidines > catabolism (13)
